Organism: Pseudomonas moorei. Proteins placed by automatic annotation (unreviewed entries).

Member: pyruvate, water dikinase (EC 2.7.9.2). Genes: SAMN04490195_2506 (A0A1H1F458), SAMN04490195_3696 (A0A1H1H0Z3)
  pyruvate + ATP + H2O = phosphoenolpyruvate + AMP + phosphate + 2 H(+) [RHEA:11364]
Member: glucose-6-phosphate isomerase (EC 5.3.1.9). Genes: pgi (SAMN04490195_4622, A0A1H1HX18)
  alpha-D-glucose 6-phosphate = beta-D-fructose 6-phosphate [RHEA:11816]
Member: triose-phosphate isomerase (EC 5.3.1.1). Genes: tpiA (SAMN04490195_0170, A0A1H0XTS3)
  D-glyceraldehyde 3-phosphate = dihydroxyacetone phosphate [RHEA:18585]
Member: phosphoenolpyruvate carboxykinase (ATP) (EC 4.1.1.49). Genes: pckA (SAMN04490195_5752, A0A1H1J4T6)
  oxaloacetate + ATP = phosphoenolpyruvate + ADP + CO2 [RHEA:18617]

Pathway: gluconeogenesis (carbohydrate biosynthesis) in Pseudomonas moorei.
